Organism: Phyllostachys edulis
Source: MapMan bin assignment (PLAZA 5.0)

Genes assigned to this bin (7):
PH02Gene34847 PH02Gene18863 PH02Gene02962 PH02Gene34844 PH02Gene01621 PH02Gene19153 PH02Gene26720

MapMan bin: Amino acid metabolism > biosynthesis > aspartate family > aspartate-derived amino acids > isoleucine > valine/leucine/isoleucine aminotransferase
Identifier: 4.1.2.2.8.6
Parent bin: Amino acid metabolism > biosynthesis > aspartate family > aspartate-derived amino acids > isoleucine
